# C5-Branched dibasic acid metabolism - Megasphaera stantonii
KEGG pathway meg00660
Organism: Megasphaera stantonii (Prokaryotes > Bacteria > other Bacillota > Megasphaera)
Projected from a reference pathway through KEGG orthologs, so not all of it need apply to this organism.
Class: Metabolism > Carbohydrate metabolism

## Isoleucine biosynthesis, pyruvate => 2-oxobutanoate (module M00535, partly present)
Step 1: Pyruvate => (R)-2-Methylmalate. Reaction R07399. No gene is listed for this step.
Step 2: (R)-2-Methylmalate <=> 2-Methylmaleate. (R)-2-Methylmalate <=> 2-Methylmaleate + H2O (R03896, EC 4.2.1.35). Catalysed by 3-isopropylmalate/(R)-2-methylmalate dehydratase large subunit: leuC (DKB62_11715); 3-isopropylmalate/(R)-2-methylmalate dehydratase small subunit: leuD (DKB62_11720).
Step 3: 2-Methylmaleate <=> D-erythro-3-Methylmalate. 2-Methylmaleate + H2O <=> D-erythro-3-Methylmalate (R03898, EC 4.2.1.35). Catalysed by 3-isopropylmalate/(R)-2-methylmalate dehydratase large subunit: leuC; 3-isopropylmalate/(R)-2-methylmalate dehydratase small subunit: leuD.
Step 4: D-erythro-3-Methylmalate <=> 2-Oxobutanoate. 2-Oxobutanoate + CO2 + NADH + H+ <=> D-erythro-3-Methylmalate + NAD+ (R00994, EC 1.1.1.85). Catalysed by 3-isopropylmalate dehydrogenase: leuB (DKB62_11725).

## Further reactions
  Pyruvate => (S)-2-Acetolactate. (S)-2-Acetolactate + CO2 <=> 2 Pyruvate (R00226, EC 2.2.1.6). Catalysed by acetolactate synthase I/II/III large subunit: DKB62_02235, ilvB (DKB62_05445); acetolactate synthase I/III small subunit: DKB62_05440.
